Menaquinone biosynthesis in Vibrio parahaemolyticus RIMD 2210633 RIMD 2210633 sub RIMD 2210633

Genome GCF_000196095.1 (Gammaproteobacteria); 10 of 12 orthologous groups present.

- MenF, Isochorismate synthase (COG1169; EC 5.4.4.2): VP_RS04525 (WP_005482525.1, 435 aa)
  chorismate = isochorismate
- MenD, 2-succinyl-5-enolpyruvyl-6-hydroxy-3-cyclohexene-1-carboxylate synthase (COG1165; EC 2.2.1.9): VP_RS04530 (WP_005482534.1, 571 aa)
  isochorismate + 2-oxoglutarate + H(+) = 5-enolpyruvoyl-6-hydroxy-2-succinyl-cyclohex-3-ene-1-carboxylate + CO2
- MenH, 2-succinyl-6-hydroxy-2,4-cyclohexadiene-1-carboxylate synthase (COG0596; EC 4.2.99.20): VP_RS00730 (WP_005489494.1, 255 aa), VP_RS01955 (WP_005479170.1, 271 aa), VP_RS04080 (WP_005489819.1, 255 aa), VP_RS04225 (WP_005478778.1, 284 aa), VP_RS04535 (WP_005482511.1, 264 aa), VP_RS05005 (WP_005457239.1, 267 aa), VP_RS15505 (WP_005468574.1, 285 aa), VP_RS22790 (WP_005480161.1, 431 aa)
  5-enolpyruvoyl-6-hydroxy-2-succinyl-cyclohex-3-ene-1-carboxylate = (1R,6R)-6-hydroxy-2-succinyl-cyclohexa-2,4-diene-1-carboxylate + pyruvate
- MenC, O-succinylbenzoate synthase (COG1441; EC 4.2.1.113): VP_RS04545 (WP_005482548.1, 329 aa)
  (1R,6R)-6-hydroxy-2-succinyl-cyclohexa-2,4-diene-1-carboxylate = 2-succinylbenzoate + H2O
- MenE/FadK, O-succinylbenzoic acid-CoA ligase (COG0318; EC 6.2.1.26): VP_RS04230 (WP_005455511.1, 563 aa), VP_RS04550 (WP_005482546.1, 480 aa), VP_RS09555 (WP_005481647.1, 513 aa)
  2-succinylbenzoate + ATP + CoA = 2-succinylbenzoyl-CoA + AMP + diphosphate
- MenB, 1,4-dihydroxy-2-naphthoyl-CoA synthase (COG0447; EC 4.1.3.36): VP_RS04540 (WP_005482536.1, 288 aa)
  2-succinylbenzoyl-CoA + H(+) = 1,4-dihydroxy-2-naphthoyl-CoA + H2O
- FadM, 1,4-dihydroxy-2-naphthoyl-CoA hydrolase (COG0824; EC 3.1.2.28): VP_RS04325 (WP_005479006.1, 148 aa), VP_RS05140 (WP_005483618.1, 139 aa), VP_RS22750 (WP_005480116.1, 150 aa)
  1,4-dihydroxy-2-naphthoyl-CoA + H2O = 1,4-dihydroxy-2-naphthoate + CoA + H(+)
- MenA, 1,4-dihydroxy-2-naphthoate polyprenyltransferase (COG1575; EC 2.5.1.74): VP_RS01215 (WP_005457195.1, 305 aa)
  an all-trans-polyprenyl diphosphate + 1,4-dihydroxy-2-naphthoate + H(+) = a 2-demethylmenaquinol + CO2 + diphosphate
- Add, 6-amino-6-deoxyfutalosine deaminase (COG1816; EC 3.5.4.40): VP_RS00570 (WP_005478706.1, 334 aa), VP_RS21360 (WP_005477206.1, 337 aa)
  6-amino-6-deoxyfutalosine + H2O + H(+) = futalosine + NH4(+)
- MtnN, Futalosine hydrolase (COG0775; EC 3.2.2.26): VP_RS02290 (WP_005461186.1, 231 aa), VP_RS20395 (WP_005477258.1, 252 aa)
  futalosine + H2O = dehypoxanthine futalosine + hypoxanthine
Not found in this genome: MqnA (COG1427), MqnD (COG2107)
